Glucosinolate biosynthesis in Corynebacterium gottingense
Subsystem of 2041036.3 (emmamglass/ProbioticsAndWomensHealth), a genome-scale metabolic model of Corynebacterium gottingense. It holds 6 reactions and 1 gene.
The model file names no subsystems; reactions are grouped by the subsystem or pathway that their identifiers have in BiGG, VMH, KEGG or MetaCyc, so a group may be only a fragment of its pathway.
Identifiers like cii:CIMIT_05420 are KEGG genes, often of other species, which seem to stand in for this genome's matching genes.

1. 2-(2'-methylthio)ethylmalate hydroxymutase (rxn13975_c), EC 5.4.4.-
   2-(2'-Methylthio)ethylmalate <=> 3-(2'-Methylthio)ethylmalate  (cytosol)
   Genes: cii:CIMIT_05420

2. 2-(3'-methylthio)heptylmalate hydroxymutase (rxn14156_c), EC 5.4.4.-
   2-(7'-Methylthio)heptylmalate <=> 3-(7'-Methylthio)heptylmalate  (cytosol)
   Genes: cii:CIMIT_05420

3. 2-(3'-methylthio)butylmalate hydroxymutase (rxn14059_c), EC 5.4.4.-
   2-(4'-Methylthio)butylmalate <=> 3-(4'-Methylthio)butylmalate  (cytosol)
   Genes: cii:CIMIT_05420

4. 2-(3'-methylthio)pentylmalate hydroxymutase (rxn14278_c), EC 5.4.4.-
   2-(5'-Methylthio)pentylmalate <=> 3-(5'-Methylthio)pentylmalate  (cytosol)
   Genes: cii:CIMIT_05420

5. 2-(3'-methylthio)hexylmalate hydroxymutase (rxn13995_c), EC 5.4.4.-
   2-(6'-Methylthio)hexylmalate <=> 3-(6'-Methylthio)hexylmalate  (cytosol)
   Genes: cii:CIMIT_05420

6. 2-(3'-methylthio)propylmalate hydroxymutase (rxn14248_c), EC 5.4.4.-
   2-(3'-Methylthio)propylmalate <=> 3-(3'-Methylthio)propylmalate  (cytosol)
   Genes: cii:CIMIT_05420